Glycolysis / Gluconeogenesis in unclassified Blautia (metagenomic species pangenome msp_0933)
Subsystem of Gut microbiome atlas model msp_0933, a genome-scale metabolic model of unclassified Blautia (metagenomic species pangenome msp_0933). It holds 20 reactions.
The model file names no subsystems; reactions are grouped by the subsystem or pathway that their identifiers have in BiGG, VMH, KEGG or MetaCyc, so a group may be only a fragment of its pathway.

reaction | equation | compartment | EC | gene rule | PMID
rxn00247: ATP:oxaloacetate carboxy-lyase (transphosphorylating) | ATP + Oxaloacetate + H+ => ADP + CO2 + Phosphoenolpyruvate | cytosol | 4.1.1.49 | - | -
rxn00148: ATP:pyruvate O2-phosphotransferase | ADP + Phosphoenolpyruvate => ATP + Pyruvate | cytosol | 2.7.1.40 | - | -
rxn00011: pyruvate:thiamin diphosphate acetaldehydetransferase | Pyruvate + TPP + H+ => CO2 + 2-Hydroxyethyl-ThPP | cytosol | 1.2.4.1, 2.2.1.6, 4.1.1.1 | - | -
rxn00499: (S)-Lactate:NAD+ oxidoreductase | NADH + Pyruvate + H+ => NAD + L-Lactate | cytosol | 1.1.1.27 | - | -
rxn13974: pyruvate:ferredoxin 2-oxidoreductase (CoA-acetylating) | CoA + Pyruvate + 2 Oxidizedferredoxin => CO2 + Acetyl-CoA + 2 H+ + 2 Reducedferredoxin | cytosol | 1.2.7.1 | - | -
rxn00459: 2-Phospho-D-glycerate hydro-lyase | 2-Phospho-D-glycerate <=> H2O + Phosphoenolpyruvate | cytosol | 4.2.1.11 | - | -
rxn00543: Ethanol:NAD+ oxidoreductase | NAD + Ethanol <=> NADH + H+ + Acetaldehyde | cytosol | 1.1.1.1, 1.1.1.71 | - | -
rxn00506: Acetaldehyde:NAD+ oxidoreductase | H2O + NAD + Acetaldehyde => NADH + Acetate + 2 H+ | cytosol | 1.2.1.3, 1.2.1.5 | - | -
rxn00704: alpha-D-Glucose 1-phosphate 1,6-phosphomutase | Glucose-1-phosphate <=> D-glucose-6-phosphate | cytosol | 5.4.2.2, 5.4.2.5 | - | -
rxn01977: alpha-D-Glucose 6-phosphate ketol-isomerase | D-glucose-6-phosphate <=> beta-D-Glucose 6-phosphate | cytosol | 5.1.3.15, 5.3.1.9 | - | -
rxn02380: beta-D-Glucose 6-phosphate ketol-isomerase | beta-D-Glucose 6-phosphate <=> D-fructose-6-phosphate | cytosol | 5.3.1.9 | - | -
rxn00747: D-Glyceraldehyde-3-phosphate ketol-isomerase | Glyceraldehyde3-phosphate <=> Glycerone-phosphate | cytosol | 5.3.1.1 | - | -
rxn00781: D-Glyceraldehyde-3-phosphate:NAD+ oxidoreductase(phosphorylating) | NAD + Phosphate + Glyceraldehyde3-phosphate <=> NADH + 1,3-Bisphospho-D-glycerate | cytosol | 1.2.1.12, 1.2.1.13, 1.2.1.59 | - | -
rxn01100: ATP:3-phospho-D-glycerate 1-phosphotransferase | ADP + 1,3-Bisphospho-D-glycerate => ATP + H+ + 3-Phosphoglycerate | cytosol | 2.7.2.3 | - | -
rxn01106: 2-Phospho-D-glycerate 2,3-phosphomutase | 2-Phospho-D-glycerate <=> 3-Phosphoglycerate | cytosol | 5.4.2.1, 5.4.2.4 | - | -
rxn01171: alpha-D-Glucose 1-epimerase | D-Glucose <=> beta-D-Glucose | cytosol | 5.1.3.3 | - | -
rxn01169: ATP:D-glucose 6-phosphotransferase | ATP + beta-D-Glucose => ADP + beta-D-Glucose 6-phosphate | cytosol | 2.7.1.1, 2.7.1.2 | - | -
rxn06231: Protein-N(pai)-phosphohistidine:sugar N(pai)-phosphotransferase | D-Glucose + H+ + Protein N-pros-phosphohistidine => D-glucose-6-phosphate + Protein histidine | cytosol | 2.7.1.69 | - | -
rxn06678: Protein-N(pai)-phosphohistidine:sugar N(pai)-phosphotransferase | H+ + Salicin + Protein N-pros-phosphohistidine => Salicin-6P + Protein histidine | cytosol | 2.7.1.69 | - | -
rxn06860: Protein-N(pai)-phosphohistidine:sugar N(pai)-phosphotransferase | H+ + Ursin + Protein N-pros-phosphohistidine => Arbutin-6P + Protein histidine | cytosol | 2.7.1.69 | - | -